Pathway: Lysine degradation - Duffyella gerundensis
KEGG pathway ege00310
Organism: Duffyella gerundensis (Prokaryotes > Bacteria > Enterobacteria > Duffyella)
The steps and any description are KEGG's general ones. This genome's genes are matched to them by orthology.
Class: Metabolism > Amino acid metabolism

Reactions
- 5-Aminopentanoate <=> 5-Oxopentanoate. 5-Aminopentanoate + 2-Oxoglutarate <=> 5-Oxopentanoate + L-Glutamate (R02274, EC 2.6.1.48). Catalysed by 4-aminobutyrate aminotransferase / (S)-3-amino-2-methylpropionate transaminase / 5-aminovalerate transaminase: gabT (EM595_2348).
- 5-Oxopentanoate <=> Glutarate. 5-Oxopentanoate + NAD+ + H2O <=> Glutarate + NADH + H+ (R02401, EC 1.2.1.20). Catalysed by succinate-semialdehyde dehydrogenase / glutarate-semialdehyde dehydrogenase: gabD (EM595_0438), EM595_1344.
- Crotonoyl-CoA => (S)-3-Hydroxybutanoyl-CoA. (S)-3-Hydroxybutanoyl-CoA <=> Crotonoyl-CoA + H2O (R03026, EC 4.2.1.17). Catalysed by 3-hydroxyacyl-CoA dehydrogenase / enoyl-CoA hydratase / 3-hydroxybutyryl-CoA epimerase: fadJ (EM595_2556); 3-hydroxyacyl-CoA dehydrogenase / enoyl-CoA hydratase / 3-hydroxybutyryl-CoA epimerase / enoyl-CoA isomerase: fadB (EM595_3283).
- (S)-3-Hydroxybutanoyl-CoA <=> Acetoacetyl-CoA. (S)-3-Hydroxybutanoyl-CoA + NAD+ <=> Acetoacetyl-CoA + NADH + H+ (R01975, EC 1.1.1.35). Catalysed by 3-hydroxyacyl-CoA dehydrogenase / enoyl-CoA hydratase / 3-hydroxybutyryl-CoA epimerase: fadJ; 3-hydroxyacyl-CoA dehydrogenase / enoyl-CoA hydratase / 3-hydroxybutyryl-CoA epimerase / enoyl-CoA isomerase: fadB.
- 2-Oxoadipate => (R)-2-Hydroxyglutarate. 2-Oxoadipate + Oxygen <=> (R)-2-Hydroxyglutarate + CO2 (R13011, EC 1.13.11.93). Catalysed by 2-oxoadipate dioxygenase/decarboxylase: ydcJ (EM595_0201).
- (R)-2-Hydroxyglutarate <=> 2-Oxoglutarate (R13036, EC 1.1.-.-). Catalysed by (R)-2-hydroxyglutarate dehydrogenase: ydiJ (EM595_1679).
- [Dihydrolipoyllysine-residue succinyltransferase] S-glutaryldihydrolipoyllysine => Glutaryl-CoA. Glutaryl-CoA + Enzyme N6-(dihydrolipoyl)lysine <=> CoA + [Dihydrolipoyllysine-residue succinyltransferase] S-glutaryldihydrolipoyllysine (R02571, EC 2.3.1.61). Catalysed by 2-oxoglutarate dehydrogenase E2 component (dihydrolipoamide succinyltransferase): sucB (EM595_1115).
- Enzyme N6-(dihydrolipoyl)lysine => Enzyme N6-(lipoyl)lysine. Enzyme N6-(dihydrolipoyl)lysine + NAD+ <=> Enzyme N6-(lipoyl)lysine + NADH + H+ (R07618, EC 1.8.1.4). Catalysed by dihydrolipoyl dehydrogenase: lpdA (EM595_0753).
- L-Lysine => Cadaverine. L-Lysine <=> Cadaverine + CO2 (R00462, EC 4.1.1.18). Catalysed by lysine decarboxylase: ldcC (EM595_0820).
